MapMan bin: Protein translocation > mitochondrion > outer mitochondrion membrane SAM insertion system
Species: Physcomitrium patens
Database: MapMan bin assignment (PLAZA 5.0)
Identifier: 23.2.2
Parent bin: Protein translocation > mitochondrion
Child terms with annotated genes: Protein translocation > mitochondrion > outer mitochondrion membrane SAM insertion system > component SAM/Tob55 (3); Protein translocation > mitochondrion > outer mitochondrion membrane SAM insertion system > component Metaxin (2)

Protein translocation > mitochondrion > outer mitochondrion membrane SAM insertion system > component SAM/Tob55 (3):
- LOC112276804 (uncharacterized LOC112276804)
- Pp3c10_24660
- LOC112276051 (uncharacterized LOC112276051)

Protein translocation > mitochondrion > outer mitochondrion membrane SAM insertion system > component Metaxin (2):
LOC112289806, LOC112280889
